# Cellular respiration > tricarboxylic acid cycle > succinate dehydrogenase complex > components > component SDH5

Organism: Elaeis guineensis
Source: MapMan bin assignment (PLAZA 5.0)

Genes assigned to this bin (3):
- p5.00_sc00006_p0030
- p5.00_sc00034_p0176
- p5.00_sc00182_p0005

Identifier: 2.3.6.1.5
Parent bin: Cellular respiration > tricarboxylic acid cycle > succinate dehydrogenase complex > components
